# Protein biosynthesis > organelle machinery > plastidial ribosome > small ribosomal subunit proteome > component psRPS1

Organism: Brachypodium distachyon
Source: MapMan bin assignment (PLAZA 5.0)

Genes assigned to this bin (1):
- LOC100823611 (30S ribosomal protein S1, chloroplastic)

Identifier: 17.7.2.2.1
Parent bin: Protein biosynthesis > organelle machinery > plastidial ribosome > small ribosomal subunit proteome
